Alanine, aspartate and glutamate metabolism - Defluviitoga tunisiensis
KEGG pathway dtn00250
Organism: Defluviitoga tunisiensis (Prokaryotes > Bacteria > Thermotogota > Defluviitoga)
Derived from the reference map by orthology, which does not show that the pathway is active here.
Class: Metabolism > Amino acid metabolism

[Reactions]
* L-Glutamate <=> Ammonia + 2-Oxoglutarate. L-Glutamate + NAD+ + H2O <=> 2-Oxoglutarate + Ammonia + NADH + H+ (R00243, EC 1.4.1.3). Catalysed by glutamate dehydrogenase (NAD(P)+): gdhA (DTL3_1478).
* L-Glutamate <=> Ammonia + 2-Oxoglutarate. L-Glutamate + NADP+ + H2O <=> 2-Oxoglutarate + Ammonia + NADPH + H+ (R00248, EC 1.4.1.13, 1.4.1.3). Catalysed by glutamate dehydrogenase (NAD(P)+): gdhA; glutamate synthase (NADPH) small chain: DTL3_1652.
* L-Glutamine + 2-Oxoglutarate => L-Glutamate. 2 L-Glutamate + NADP+ <=> L-Glutamine + 2-Oxoglutarate + NADPH + H+ (R00114, EC 1.4.1.13). Catalysed by glutamate synthase (NADPH) small chain: DTL3_1652.
* L-Glutamine => Ammonia + L-Glutamate. L-Glutamine + H2O <=> L-Glutamate + Ammonia (R00256, EC 3.5.1.2). Catalysed by phosphoribosylformylglycinamidine synthase subunit PurQ / glutaminase: DTL3_1414.
* L-Glutamine => D-Glucosamine 6-phosphate. L-Glutamine + D-Fructose 6-phosphate <=> L-Glutamate + D-Glucosamine 6-phosphate (R00768, EC 2.6.1.16). Catalysed by glutamine---fructose-6-phosphate transaminase (isomerizing): DTL3_1520.
* L-Glutamine => 5-Phosphoribosylamine. 5-Phosphoribosylamine + Diphosphate + L-Glutamate <=> L-Glutamine + 5-Phospho-alpha-D-ribose 1-diphosphate + H2O (R01072, EC 2.4.2.14). Catalysed by amidophosphoribosyltransferase: purF (DTL3_1416).
* (S)-1-Pyrroline-5-carboxylate <=> L-Glutamate. (S)-1-Pyrroline-5-carboxylate + NAD+ + 2 H2O <=> L-Glutamate + NADH + H+ (R00707, EC 1.2.1.88). Catalysed by 1-pyrroline-5-carboxylate dehydrogenase: DTL3_0456.
* (S)-1-Pyrroline-5-carboxylate <=> L-Glutamate. (S)-1-Pyrroline-5-carboxylate + NADP+ + 2 H2O <=> L-Glutamate + NADPH + H+ (R00708, EC 1.2.1.88). Catalysed by 1-pyrroline-5-carboxylate dehydrogenase: DTL3_0456.
* L-Aspartate <=> Oxaloacetate. L-Aspartate + 2-Oxoglutarate <=> Oxaloacetate + L-Glutamate (R00355, EC 2.6.1.1). Catalysed by aspartate aminotransferase: DTL3_0407, aspC (DTL3_1271).
* L-Aspartate => Fumarate. L-Aspartate <=> Fumarate + Ammonia (R00490, EC 4.3.1.1). Catalysed by aspartate ammonia-lyase: ansB (DTL3_0561).
* L-Aspartate <=> D-Aspartate (R00491, EC 5.1.1.13). Catalysed by aspartate racemase: DTL3_0884.
* L-Aspartate => N6-(1,2-Dicarboxyethyl)-AMP. GTP + IMP + L-Aspartate <=> GDP + Orthophosphate + N6-(1,2-Dicarboxyethyl)-AMP (R01135, EC 6.3.4.4). Catalysed by adenylosuccinate synthase: purA (DTL3_1640).
* N6-(1,2-Dicarboxyethyl)-AMP => Fumarate. N6-(1,2-Dicarboxyethyl)-AMP <=> Fumarate + AMP (R01083, EC 4.3.2.2). Catalysed by adenylosuccinate lyase: purB (DTL3_0252).
* L-Aspartate => N-Carbamoyl-L-aspartate. Carbamoyl phosphate + L-Aspartate <=> Orthophosphate + N-Carbamoyl-L-aspartate (R01397, EC 2.1.3.2). Catalysed by aspartate carbamoyltransferase: pyrBI (DTL3_1876).
* L-Aspartate => N-(L-Arginino)succinate. ATP + L-Citrulline + L-Aspartate <=> AMP + Diphosphate + N-(L-Arginino)succinate (R01954, EC 6.3.4.5). Catalysed by argininosuccinate synthase: argG (DTL3_1462).
* N-(L-Arginino)succinate => Fumarate. N-(L-Arginino)succinate <=> Fumarate + L-Arginine (R01086, EC 4.3.2.1). Catalysed by argininosuccinate lyase: argH (DTL3_1461).

[Compounds on the reference map, across all species]
Ammonia; Pyruvate; L-Glutamate; 2-Oxoglutarate; Oxaloacetate; L-Alanine; Succinate; L-Aspartate; L-Glutamine; Fumarate; L-Asparagine; Citrate; Carbamoyl phosphate; Succinate semialdehyde; 4-Aminobutanoate; D-Glucosamine 6-phosphate; D-Aspartate; N-Carbamoyl-L-aspartate; 2-Oxoglutaramate; N-Acetyl-L-aspartate; 2-Oxosuccinamate; 5-Phosphoribosylamine; N-(L-Arginino)succinate; N6-(1,2-Dicarboxyethyl)-AMP; (S)-1-Pyrroline-5-carboxylate; N-Acetylaspartylglutamate; beta-Citryl-L-glutamate; N-Acetylaspartylglutamylglutamate

[Related pathways]
* Glycolysis / Gluconeogenesis; Citrate cycle (TCA cycle); Arginine biosynthesis; Purine metabolism; Pyrimidine metabolism; Glycine, serine and threonine metabolism; Monobactam biosynthesis; Lysine biosynthesis; Arginine and proline metabolism; Histidine metabolism; Cyanoamino acid metabolism; D-Amino acid metabolism; Glutathione metabolism; Amino sugar and nucleotide sugar metabolism; Pyruvate metabolism; Glyoxylate and dicarboxylate metabolism; Butanoate metabolism; C5-Branched dibasic acid metabolism; Nicotinate and nicotinamide metabolism; Pantothenate and CoA biosynthesis; Porphyrin metabolism; Nitrogen metabolism
